Propanoate degradation in Candidatus Accumulibacter cognatus

Class: Organic acid metabolism. Proteins placed by automatic annotation (unreviewed entries).

Member: aconitate hydratase (EC 4.2.1.3); 2-methylcitrate dehydratase (EC 4.2.1.79). Genes: prpD (AW06_000634, A0A080MC92)
  citrate = D-threo-isocitrate [RHEA:10336]
  (2S,3S)-2-methylcitrate = 2-methyl-cis-aconitate + H2O [RHEA:17725]
Member: aconitate hydratase (EC 4.2.1.3); 2-methylisocitrate dehydratase (EC 4.2.1.99). Genes: acnB (AW06_003449, A0A080ME89)
  citrate = D-threo-isocitrate [RHEA:10336]
  (2S,3R)-3-hydroxybutane-1,2,3-tricarboxylate = 2-methyl-cis-aconitate + H2O [RHEA:17941]
